One subsystem of EMBL GEMs Draconibacterium orientale FH5, a genome-scale metabolic model of Draconibacterium orientale FH5: 16 reactions and 6 genes.
The model file names no subsystems; reactions are grouped by the subsystem or pathway that their identifiers have in BiGG, VMH, KEGG or MetaCyc, so a group may be only a fragment of its pathway.

1. Lysine oxygenase, EC 1.13.12.2
   L-Lysine + O2 => CO2 + H+ + H2O + 5-Aminopentanamide  (cytosol)

2. APENTAMAH, EC 3.5.1.30
   H2O + 5-Aminopentanamide => 5-Aminopentanoate + Ammonia  (cytosol)
   Genes: WP_038561944.1

3. 5-aminopentanoate:2-oxoglutarate aminotransferase, EC 2.6.1.48
   2-Oxoglutarate + 5-Aminopentanoate <=> L-Glutamate + 5-Oxopentanoate  (cytosol)

4. 2 aminoadipate transaminase, EC 2.6.1.39
   L-Glutamate + 2 Oxoadipate <=> 2-Oxoglutarate + L 2 Aminoadipate  (cytosol)

5. D Lysine2 oxoglutarate aminotransferase
   2-Oxoglutarate + D-Lysine <=> D-Glutamate + 6-Amino-2-oxohexanoate  (cytosol)

6. PPD2CSPp spontaneous cyclization reaction
   6-Amino-2-oxohexanoate <=> H2O + Delta1-Piperideine-2-carboxylate  (cytosol)

7. L PipecolateNADP 2 oxidoreductase, EC 1.5.1.21
   H+ + Nicotinamide adenine dinucleotide phosphate - reduced + Delta1-Piperideine-2-carboxylate => Nicotinamide adenine dinucleotide phosphate + L-Pipecolate  (cytosol)

8. L Pipecolateoxygen 1 6 oxidoreductase, EC 1.5.3.7
   O2 + L-Pipecolate => H+ + Hydrogen peroxide + 2,3,4,5-Tetrahydropyridine-2-carboxylate  (cytosol)

9. AAPSAS, EC 1.2.1.31, 1.4.1.18
   H+ + H2O + 2,3,4,5-Tetrahydropyridine-2-carboxylate <=> L 2 Aminoadipate 6 semialdehyde  (cytosol)

10. L-aminoadipate-semialdehyde dehydrogenase (NADH), EC 1.2.1.31
   H2O + Nicotinamide adenine dinucleotide + L 2 Aminoadipate 6 semialdehyde => 2 H+ + Nicotinamide adenine dinucleotide - reduced + L 2 Aminoadipate  (cytosol)
   Genes: amaB

11. Glutarate-semialdehyde:NAD+ oxidoreductase, EC 1.2.1.20
   H2O + Nicotinamide adenine dinucleotide + 5-Oxopentanoate => 2 H+ + Nicotinamide adenine dinucleotide - reduced + Glutarate  (cytosol)
   Genes: BMW53_RS03425 or WP_038564982.1

12. Glutaryl-CoA synthetase, EC 6.2.1.6
   ATP + Coenzyme A + Glutarate => ADP + Phosphate + Glutaryl-CoA  (cytosol)
   Genes: sucD

13. Glutaryl-CoA dehydrogenase (citosol), EC 1.3.99.7
   Flavin adenine dinucleotide oxidized + H+ + Glutaryl-CoA => Crotonoyl-CoA + CO2 + Flavin adenine dinucleotide reduced  (cytosol)

14. Lysine racemase, EC 5.1.1.9
   L-Lysine <=> D-Lysine  (cytosol)

15. 2 Oxoadipatelipoamde 2 oxidoreductase decarboxylating and acceptor succinylating, EC 1.2.4.2
   H+ + 2 Oxoadipate + Lipoamide => CO2 + S-Glutaryldihydrolipoamide  (cytosol)

16. Glutaryl CoAdihydrolipoamide S succinyltransferase, EC 2.3.1.61
   Coenzyme A + S-Glutaryldihydrolipoamide => Dihydrolipoamide + Glutaryl-CoA  (cytosol)
   Genes: BMW53_RS18005

Subsystem: Lysine metabolism